lncRNA in canonical Wnt signaling and colorectal cancer
Organism: Sus scrofa. WikiPathways WP4258.
This pathway was inferred from Homo sapiens pathway WP4258.gpml (WP4258_r137066) with a 88.0% conversion rate.
Classified as: Wnt signaling pathway; disease pathway; Wnt signaling, canonical pathway; colorectal cancer pathway; cancer pathway; colorectal cancer

Long non-coding RNAs (lncRNAs) have emerged as significant players in colorectal cancer pathogenesis. This pathway represents a review of long non-coding RNA (LncRNA) involvement in canonical Wnt signaling as it relates to colorectal cancer. 

The pathway is adapted from Shen et al. Phosphorylation sites were added based on information from PhosphoSitePlus (R), www.phosphosite.org.

Steps of the pathway (the order is not curated; it follows the arrows of the diagram):
1. PORCN leads to (WNT3A, WNT7A, WNT11, WNT1, WNT5B, WNT2, WNT2B, WNT6, WNT5A, WNT16, WNT4, WNT3, WNT10B, WNT7B, WNT10A) (dashed line)
2. (WNT3A, WNT7A, WNT11, WNT1, WNT5B, WNT2, WNT2B, WNT6, WNT5A, WNT16, WNT4, WNT3, WNT10B, WNT7B, WNT10A) binds (FZD3, FZD8, LRP5, FZD10, FZD7, SFRP4, FZD1, LRP6, FZD6, FZD5, FZD9, FZD2) (inhibited by SERPINF1, (SFRP1, SFRP2, SFRP4, SFRP5))
3. (FZD3, FZD8, LRP5, FZD10, FZD7, SFRP4, FZD1, LRP6, FZD6, FZD5, FZD9, FZD2) leads to (DVL3, DVL2, DVL1)
4. (DVL3, DVL2, DVL1) inhibits GSK3B
5. WIF1 inhibits (WNT3A, WNT7A, WNT11, WNT1, WNT5B, WNT2, WNT2B, WNT6, WNT5A, WNT16, WNT4, WNT3, WNT10B, WNT7B, WNT10A)
6. NOTUM inhibits (WNT3A, WNT7A, WNT11, WNT1, WNT5B, WNT2, WNT2B, WNT6, WNT5A, WNT16, WNT4, WNT3, WNT10B, WNT7B, WNT10A)
7. (DKK1, DKK2, DKK4) inhibits (FZD3, FZD8, LRP5, FZD10, FZD7, SFRP4, FZD1, LRP6, FZD6, FZD5, FZD9, FZD2)
8. CER1 inhibits (WNT3A, WNT7A, WNT11, WNT1, WNT5B, WNT2, WNT2B, WNT6, WNT5A, WNT16, WNT4, WNT3, WNT10B, WNT7B, WNT10A)
9. SOST inhibits (FZD3, FZD8, LRP5, FZD10, FZD7, SFRP4, FZD1, LRP6, FZD6, FZD5, FZD9, FZD2)
10. KREMEN1 inhibits LRP6
11. (NKD1, NKD2) inhibits (DVL3, DVL2, DVL1)
12. CXXC4 inhibits (DVL3, DVL2, DVL1)
13. SENP2 inhibits (DVL3, DVL2, DVL1)
14. (ssc-mir-16-1 (MIR16-1), ssc-mir-16-2 (MIR16-2)) inhibits CDK6 (inhibited by (HNRNPK, MYU))
15. CDK6 leads to [Cell cycle progression] (dashed line)
16. lnc34A inhibits MIR34A
17. MIR34A inhibits CTNNB1
18. CTNNB1 leads to CTNNB1 {P at Ser33, P at Thr41} (catalysed by GSK3B)
19. CTNNB1 leads to (LEF1 {P at Thr265, P at Ser132, P at Ser200, P at Ser166, P at Thr155}, TCF7L1, TCF7L2 {P at Thr212, P at Thr201}, TCF7, CTNNB1) (inhibited by CTNNBIP1, CHD8, SOX17)
20. CTNNB1 {P at Ser33, P at Thr41} leads to [26S Proteasome Degradation]
21. (LEF1 {P at Thr265, P at Ser132, P at Ser200, P at Ser166, P at Thr155}, TCF7L1, TCF7L2 {P at Thr212, P at Thr201}, TCF7, CTNNB1) -> Wnt target genes (PLAU, CCND1, JUN, CCND3, FOSL1, MYC, CCND2) (transcription/translation)
22. (LEF1 {P at Thr265, P at Ser132, P at Ser200, P at Ser166, P at Thr155}, TCF7L1, TCF7L2 {P at Thr212, P at Thr201}, TCF7, CTNNB1) leads to (TCF3, ASBEL)
23. Wnt target genes (PLAU, CCND1, JUN, CCND3, FOSL1, MYC, CCND2) leads to Proliferation Migration, invasion Stem cell maintenance
24. (TCF3, ASBEL) inhibits ATF3
25. [MAPK Signaling] leads to MAP3K7 (dashed line)
26. MAP3K7 inhibits NLK
27. NLK inhibits (LEF1 {P at Thr265, P at Ser132, P at Ser200, P at Ser166, P at Thr155}, TCF7L1, TCF7L2 {P at Thr212, P at Thr201}, TCF7, CTNNB1)
28. (MACROH2A2, H19) leads to CDK8
29. CDK8 leads to CTNNB1
30. (HNRNPU, H19) inhibits Wnt target genes (PLAU, CCND1, JUN, CCND3, FOSL1, MYC, CCND2)
31. MYC is converted to MYU
32. MYC is converted to H19
33. MYC leads to H19
34. H19 inhibits NKD1
35. NKD1 is converted to NKD1
36. RBM5-AS1 leads to CTNNB1
37. (CTBP1, CTBP2) inhibits (LEF1 {P at Thr265, P at Ser132, P at Ser200, P at Ser166, P at Thr155}, TCF7L1, TCF7L2 {P at Thr212, P at Thr201}, TCF7, CTNNB1)
38. CCAL inhibits TFAP2A
39. TFAP2A inhibits (LEF1 {P at Thr265, P at Ser132, P at Ser200, P at Ser166, P at Thr155}, TCF7L1, TCF7L2 {P at Thr212, P at Thr201}, TCF7, CTNNB1)

Also drawn, without a connecting line: (ROR1, RYK, ROR2); (CSNK2B, CSNK2A1, CSNK2A3 (CSNK2A1), CSNK2A2); (FRAT1, FRAT2); (CSNK1A1, CSNK1A1L); CSNK1E; AXIN2; APC2; RUVBL1

Gene products (94): APC2, DVL3, PLAU, RUVBL1, FRAT1, GSK3B, APC, WNT3A, FZD3, LEF1, HNRNPK, CSNK1E, CCND1, FZD8, TCF7L1, WNT7A, CDK6, TCF7L2, WNT11, WNT1, JUN, LRP5, FZD10, FZD7, MIR34A, WNT5B, CTNNB1, WNT2, TCF3, CSNK1A1, WNT2B, SFRP4, DVL2, WNT6, CCND3, EZH2, WNT5A, ROR1, FZD1, LRP6, KREMEN1, WNT16, FZD6, RYK, WNT4, WNT3, CSNK2A1, AXIN1, WNT10B, MAP3K7, FZD5, WNT7B, DVL1, CHD8, WNT10A, CDK8, FOSL1, MACROH2A2, MYC, CSNK2A2, CCND2, TFAP2A, FZD9, ATF3, TCF7, FZD2, ROR2, DKK1, DKK2, DKK4, SOST, SERPINF1, FRAT2, SFRP1, SFRP2, SFRP5, NOTUM, CER1, WIF1, PORCN, NKD1, NKD2, CXXC4, SENP2, NLK, CTNNBIP1, SOX17, CTBP1, CTBP2, MIR16-1, MIR16-2, H19, HNRNPU, AXIN2

Linked pathways: MAPK Signaling; Cell cycle progression; 26S Proteasome Degradation
Diagram labels: Activating mutation; Inactivating mutation; Legend; lncRNA; miRNA; Cytoplasm; Scaffold; Nucleus; Transcriptional Activation
Notes on components:
- GSK3B: MOUSE:KG38 MOUSE
References:
- Shen P et al. (2017) To Wnt or Lose: The Missing Non-Coding Linc in Colorectal Cancer. Int J Mol Sci. PMID 28930145
- Hornbeck PV et al. (2015) PhosphoSitePlus, 2014: mutations, PTMs and recalibrations. Nucleic Acids Res. PMID 25514926